Organism: Daucus carota
Source: MapMan bin assignment (PLAZA 5.0)

Genes assigned to this bin (1):
- DCAR_004342

MapMan bin: Nucleotide metabolism > purines > catabolism > allantoate amidohydrolase (AAH)
Identifier: 6.1.5.8
Parent bin: Nucleotide metabolism > purines > catabolism
